MapMan bin: RNA biosynthesis > RNA polymerase II-dependent transcription > transcription co-activation > MEDIATOR complex > other components > component MED25
Species: Physcomitrium patens
Database: MapMan bin assignment (MapMan store resource 542)
Identifier: 15.3.4.4.5.1
Parent bin: RNA biosynthesis > RNA polymerase II-dependent transcription > transcription co-activation > MEDIATOR complex > other components

Genes assigned to this bin (2):
- pp3c25_2430v3.1
- pp3c25_2660v3.1
